CTP biosynthesis via de novo pathway in Methylotuvimicrobium buryatense

Class: Pyrimidine metabolism. Proteins placed by automatic annotation (unreviewed entries).

Sub-pathway: UDP from UMP (UMPK route)
Step 1 of 1: UMP kinase (EC 2.7.4.22). Genes: pyrH (EQU24_05550, A0A4P9UKN9)
  UMP + ATP = UDP + ADP [RHEA:24400]

Sub-pathway: CTP from UDP
Step 2 of 2: CTP synthase (glutamine hydrolyzing) (EC 6.3.4.2). Genes: pyrG (EQU24_13325, A0A4V1IJZ3)
  UTP + L-glutamine + ATP + H2O = CTP + L-glutamate + ADP + phosphate + 2 H(+) [RHEA:26426]
  L-glutamine + H2O = L-glutamate + NH4(+) [RHEA:15889]
  UTP + NH4(+) + ATP = CTP + ADP + phosphate + 2 H(+) [RHEA:16597]
